Sphingolipid metabolism in Metschnikowia bicuspidata var. bicuspidata NRRL YB-4993

Class: Lipid metabolism. Proteins placed by automatic annotation (unreviewed entries).

Member: 3-dehydrosphinganine reductase (EC 1.1.1.102). Genes: METBIDRAFT_18602 (A0A1A0H624)
  sphinganine + NADP(+) = 3-oxosphinganine + NADPH + H(+) [RHEA:22640]
Member: sphingolipid 8-(E)-desaturase (EC 1.14.19.18). Genes: METBIDRAFT_77136 (A0A1A0HJH7)
  an N-acylsphing-4-enine + 2 Fe(II)-[cytochrome b5] + O2 + 2 H(+) = a (4E,8E)-4-sphinga-4,8-dienine ceramide + 2 Fe(III)-[cytochrome b5] + 2 H2O [RHEA:46280]
Member: sphingolipid 4-desaturase (EC 1.14.19.17). Genes: METBIDRAFT_79750 (A0A1A0H5M1)
  an N-acylsphinganine + 2 Fe(II)-[cytochrome b5] + O2 + 2 H(+) = an N-acylsphing-4-enine + 2 Fe(III)-[cytochrome b5] + 2 H2O [RHEA:46544]
Other members. Genes: METBIDRAFT_29634 (A0A1A0HGG9)
